L-proline biosynthesis in Leeia aquatica

Class: Amino-acid biosynthesis. Proteins placed by automatic annotation (unreviewed entries).

Sub-pathway: L-glutamate 5-semialdehyde from L-glutamate
Step 1 of 2: glutamate 5-kinase (EC 2.7.2.11). Genes: proB (HF682_13925, A0A847SGB2)
  L-glutamate + ATP = L-glutamyl 5-phosphate + ADP [RHEA:14877]
Step 2 of 2: glutamate-5-semialdehyde dehydrogenase (EC 1.2.1.41). Genes: proA (HF682_08355, A0A847SCW0)
  L-glutamate 5-semialdehyde + phosphate + NADP(+) = L-glutamyl 5-phosphate + NADPH + H(+) [RHEA:19541]

Sub-pathway: L-proline from L-glutamate 5-semialdehyde
Step 1 of 1: pyrroline-5-carboxylate reductase (EC 1.5.1.2). Genes: proC (HF682_15065, A0A847SGG4)
  L-proline + NADP(+) = (S)-1-pyrroline-5-carboxylate + NADPH + 2 H(+) [RHEA:14109]
  L-proline + NAD(+) = (S)-1-pyrroline-5-carboxylate + NADH + 2 H(+) [RHEA:14105]
